Protein lipoylation via endogenous pathway in Noviherbaspirillum denitrificans

Class: Protein modification. Proteins placed by automatic annotation (unreviewed entries).

Sub-pathway: protein N(6)-(lipoyl)lysine from octanoyl-[acyl-carrier-protein]
Step 1 of 2: lipoyl(octanoyl) transferase (EC 2.3.1.181). Genes: lipB (AYR66_11695, A0A254TD13)
  octanoyl-[ACP] + L-lysyl-[protein] = N(6)-octanoyl-L-lysyl-[protein] + holo-[ACP] + H(+) [RHEA:17665]
Step 2 of 2: lipoyl synthase (EC 2.8.1.8). Genes: lipA (AYR66_07400, A0A254TB35), lipA (AYR66_11700, A0A254TQ75)
  [[Fe-S] cluster scaffold protein carrying a second [4Fe-4S](2+) cluster] + N(6)-octanoyl-L-lysyl-[protein] + 2 oxidized [2Fe-2S]-[ferredoxin] + 2 S-adenosyl-L-methionine + 4 H(+) = [[Fe-S] cluster scaffold protein] + N(6)-[(R)-dihydrolipoyl]-L-lysyl-[protein] + 4 Fe(3+) + 2 hydrogen sulfide + 2 5'-deoxyadenosine + 2 L-methionine + 2 reduced [2Fe-2S]-[ferredoxin] [RHEA:16585]
